Protein homeostasis > protein quality control > smallHsp holdase chaperone activities > class-P protein
Fragaria vesca, MapMan bin assignment (PLAZA 5.0)

Identifier: 19.1.8.11
Parent bin: Protein homeostasis > protein quality control > smallHsp holdase chaperone activities

Genes assigned to this bin (2):
- FvH4_7g32800
- FvH4_6g02120
